Cell cycle organisation > mitosis and meiosis > chromosome segregation > kinetochore proteins > NDC80 outer kinetochore complex
Selaginella moellendorffii, MapMan bin assignment (PLAZA 5.0)

Identifier: 13.3.2.3.2
Parent bin: Cell cycle organisation > mitosis and meiosis > chromosome segregation > kinetochore proteins
Child terms with annotated genes: Cell cycle organisation > mitosis and meiosis > chromosome segregation > kinetochore proteins > NDC80 outer kinetochore complex > component NDC80 (1); Cell cycle organisation > mitosis and meiosis > chromosome segregation > kinetochore proteins > NDC80 outer kinetochore complex > component SPC25 (1); Cell cycle organisation > mitosis and meiosis > chromosome segregation > kinetochore proteins > NDC80 outer kinetochore complex > component MUN/SPC24 (1)

Cell cycle organisation > mitosis and meiosis > chromosome segregation > kinetochore proteins > NDC80 outer kinetochore complex > component NDC80 (1):
SMO254G0006

Cell cycle organisation > mitosis and meiosis > chromosome segregation > kinetochore proteins > NDC80 outer kinetochore complex > component SPC25 (1):
SMO200G0114

Cell cycle organisation > mitosis and meiosis > chromosome segregation > kinetochore proteins > NDC80 outer kinetochore complex > component MUN/SPC24 (1):
- SMO364G0587
